A KEGG organism pathway
Organism: Halovivax ruber (Prokaryotes > Archaea > Methanobacteriota > Halovivax)
Genes are placed on KEGG's reference pathway by orthology. The organism may not use every step.

## Genes
- Halru_0955: peptidyl-prolyl cis-trans isomerase (rotamase) - cyclophilin family [K03767; EC 5.2.1.8]
- Halru_2545: DNA-directed RNA polymerase, subunit E' [K15171]
- Halru_2288: ribosomal protein L24p/L26e, archaeal [K15172]

This pathway is Viral life cycle - HIV-1 - Halovivax ruber.
KEGG pathway hru03250
Class: Genetic Information Processing > Information processing in viruses
